# Vesicle trafficking > Golgi-ER retrograde trafficking > Coat protein I (COPI) coatomer machinery

Organism: Cenchrus purpureus
Source: MapMan bin assignment (PLAZA 5.0)

Vesicle trafficking > Golgi-ER retrograde trafficking > Coat protein I (COPI) coatomer machinery > coat protein complex (43):
GWHGAORA063073 GWHGAORA032564 GWHGAORA063223 GWHGAORA021442 GWHGAORA063204 GWHGAORA032982 GWHGAORA021091 GWHGAORA009297 GWHGAORA045354 GWHGAORA053660 GWHGAORA042013 GWHGAORA015811 GWHGAORA019366 GWHGAORA026843 GWHGAORA038190 GWHGAORA021288 GWHGAORA021488 GWHGAORA063353 GWHGAORA005145 GWHGAORA045622 GWHGAORA055178 GWHGAORA040940 GWHGAORA033992 GWHGAORA031066 GWHGAORA063202
GWHGAORA051246 GWHGAORA048787 GWHGAORA047027 GWHGAORA017416 GWHGAORA043794 GWHGAORA056872 GWHGAORA031049 GWHGAORA055193 GWHGAORA063041 GWHGAORA021065 GWHGAORA003237 GWHGAORA039993 GWHGAORA009295 GWHGAORA063183 GWHGAORA030749 GWHGAORA006983 GWHGAORA029638 GWHGAORA058829

Identifier: 22.2.1
Parent bin: Vesicle trafficking > Golgi-ER retrograde trafficking
Child terms with annotated genes: Vesicle trafficking > Golgi-ER retrograde trafficking > Coat protein I (COPI) coatomer machinery > coat protein complex (43)
